One subsystem of EMBL GEMs Deferribacter desulfuricans SSM1, a genome-scale metabolic model of Deferribacter desulfuricans SSM1: 10 reactions and 6 genes.
The model file names no subsystems; reactions are grouped by the subsystem or pathway that their identifiers have in BiGG, VMH, KEGG or MetaCyc, so a group may be only a fragment of its pathway.

1. N-Acetylneuraminate pyruvate-lyase, EC 2.5.1.56
   N-Acetyl-D-mannosamine + H2O + Phosphoenolpyruvate → N-Acetylneuraminate + Phosphate  (cytosol)
   Genes: WP_013007112.1

2. Murein D,D-carboxypeptidase (murein5p3p) (periplasm), EC 3.4.16.4
   H2O + Two linked disacharide pentapeptide and tripeptide murein units (uncrosslinked, middle of chain) → D-Alanine + Two linked disacharide tetrapeptide and tripeptide murein units (uncrosslinked, middle of chain)  (periplasm)

3. Murein polymerizing transglycosylase
   2 Undecaprenyl-diphospho-N-acetylmuramoyl-(N-acetylglucosamine)-L-ala-D-glu-meso-2,6-diaminopimeloyl-D-ala-D-ala [cytosol] → 2 H+ [cytosol] + 2 Undecaprenyl diphosphate [cytosol] + Two linked disacharide pentapeptide murein units (uncrosslinked, middle of chain) [periplasm]
   Genes: WP_013007190.1 or WP_013007320.1 or WP_013007390.1 or (WP_013007190.1 and WP_013008129.1)

4. Murein crosslinking transpeptidase 1A:(A2pm->D-ala) (periplasm)
   Two linked disacharide pentapeptide murein units (uncrosslinked, middle of chain) → D-Alanine + Two disacharide linked murein units, pentapeptide crosslinked tetrapeptide (A2pm->D-ala) (middle of chain)  (periplasm)
   Genes: WP_013007190.1 or WP_013007877.1

5. Murein D,D-carboxypeptidase (murein5px4p) (periplasm), EC 3.4.16.4
   H2O + Two disacharide linked murein units, pentapeptide crosslinked tetrapeptide (A2pm->D-ala) (middle of chain) → D-Alanine + Two disacharide linked murein units, tetrapeptide corsslinked tetrapeptide (A2pm->D-ala) (middle of chain)  (periplasm)

6. Murein crosslinking transpeptidase 1B:(A2pm->A2pm) (periplasm)
   Two linked disacharide pentapeptide murein units (uncrosslinked, middle of chain) → D-Alanyl-D-alanine + Two disacharide linked murein units, pentapeptide corsslinked tripeptide (A2pm->A2pm) (middle of chain)  (periplasm)
   Genes: WP_013007190.1 or WP_013007877.1

7. Murein L,D-carboxypeptidase (murein5px3p) (periplasm), EC 3.4.17.13
   H2O + Two disacharide linked murein units, pentapeptide corsslinked tripeptide (A2pm->A2pm) (middle of chain) → D-Alanyl-D-alanine + Two disacharide linked murein units, tripeptide crosslinked tripeptide (A2pm->A2pm) (middle of chain)  (periplasm)

8. Murein polymerizing transglycosylase 2 (three linked units)
   Undecaprenyl-diphospho-N-acetylmuramoyl-(N-acetylglucosamine)-L-ala-D-glu-meso-2,6-diaminopimeloyl-D-ala-D-ala [cytosol] + Two linked disacharide pentapeptide murein units (uncrosslinked, middle of chain) [periplasm] → H+ [cytosol] + Undecaprenyl diphosphate [cytosol] + Three linked disacharide pentapeptide murein units (uncrosslinked, middle of chain) [periplasm]
   Genes: WP_013007190.1 or (WP_013007190.1 and WP_013008129.1)

9. Murein crosslinking transpeptidase 1A:(A2pm->D-ala) (periplasm)
   Three linked disacharide pentapeptide murein units (uncrosslinked, middle of chain) → 2 D-Alanine + Three disacharide linked murein units (pentapeptide crosslinked tetrapeptide (A2pm->D-ala) tetrapeptide corsslinked tetrapeptide (A2pm->D-ala)) (middle of chain)  (periplasm)
   Genes: WP_013007190.1 or WP_013007877.1

10. Murein D,D-carboxypeptidase (murein5px4px4p) (periplasm), EC 3.4.16.4
   H2O + Three disacharide linked murein units (pentapeptide crosslinked tetrapeptide (A2pm->D-ala) tetrapeptide corsslinked tetrapeptide (A2pm->D-ala)) (middle of chain) → D-Alanine + Three disacharide linked murein units (tetrapeptide crosslinked tetrapeptide (A2pm->D-ala) & tetrapeptide corsslinked tetrapeptide (A2pm->D-ala)) (middle of chain)  (periplasm)

Subsystem: Murein Biosynthesis